DTDP-L-rhamnose biosynthesis in Noviherbaspirillum sedimenti

Class: Carbohydrate biosynthesis. Proteins placed by automatic annotation (unreviewed entries).

Member: dTDP-4-dehydrorhamnose 3,5-epimerase (EC 5.1.3.13). Genes: rfbC (D3878_11095, A0A3A3G311)
  dTDP-4-dehydro-6-deoxy-alpha-D-glucose = dTDP-4-dehydro-beta-L-rhamnose [RHEA:16969]
Member: dTDP-4-dehydrorhamnose reductase (EC 1.1.1.133). Genes: D3878_11085 (A0A3A3G0U2), D3878_16185 (A0A3A3G356)
  dTDP-beta-L-rhamnose + NADP(+) = dTDP-4-dehydro-beta-L-rhamnose + NADPH + H(+) [RHEA:21796]
